A KEGG organism pathway
Organism: Mycoplasma feriruminatoris (Prokaryotes > Bacteria > Mycoplasmatota > Mycoplasma)
Projected from a reference pathway through KEGG orthologs, so not all of it need apply to this organism.

## Reactions
* 5-Amino-6-(5'-phospho-D-ribitylamino)uracil => 5-Amino-6-(1-D-ribitylamino)uracil. 5-Amino-6-(5'-phospho-D-ribitylamino)uracil + H2O <=> 5-Amino-6-(1-D-ribitylamino)uracil + Orthophosphate (R07280, EC 3.1.3.104). Catalysed by 5-amino-6-(5-phospho-D-ribitylamino)uracil phosphatase: D500_00726.
* Riboflavin => FMN. ATP + Riboflavin <=> ADP + FMN (R00549, EC 2.7.1.26). Catalysed by riboflavin kinase / FMN adenylyltransferase: D500_00102, D500_00615.
* FMN => FAD. ATP + FMN <=> Diphosphate + FAD (R00161, EC 2.7.7.2). Catalysed by riboflavin kinase / FMN adenylyltransferase: D500_00102, D500_00615.

Name of this pathway: Riboflavin metabolism - Mycoplasma feriruminatoris
KEGG pathway mfer00740
Class: Metabolism > Metabolism of cofactors and vitamins
